Heme biosynthesis in Erysipelothrix rhusiopathiae Fujisawa

Genome GCF_000270085.1 (Erysipelotrichia); 3 of 14 orthologous groups present.

- GlnS, Glutamyl-tRNA synthetase (COG0008; EC 6.1.1.17): ERH_RS08400 (WP_013853454.1, 481 aa)
- HemN, Coproporphyrinogen III oxidase, SAM-dependent (COG0635; EC 1.3.98.3): ERH_RS02520 (WP_013852701.1, 366 aa)
- FldA, Protoporphyrinogen IX dehydrogenase (menaquionone) (COG0716; EC 1.3.5.3): ERH_RS05725 (WP_013853131.1, 140 aa)
Not found in this genome: HemA (COG0373), HemL (COG0001), HemB (COG0113), HemC (COG0181), HemD (COG1587), HemE (COG0407), HemF (COG0408), HemY (COG1232), HemJ (COG1981), HemH (COG0276), CysG2 (COG1648)
